Organism: Aegilops tauschii
Source: MapMan bin assignment (PLAZA 5.0)

Genes assigned to this bin (1):
- AET4Gv20025600

MapMan bin: Lipid metabolism > phytosterol biosynthesis > phytosterol homeostasis > regulatory protein (HISE1)
Identifier: 5.5.5.1
Parent bin: Lipid metabolism > phytosterol biosynthesis > phytosterol homeostasis
